Arginine and proline metabolism - Halapricum desulfuricans
KEGG pathway hds00330
Organism: Halapricum desulfuricans (Prokaryotes > Archaea > Methanobacteriota > Halapricum)
The steps and any description are KEGG's general ones. This genome's genes are matched to them by orthology.
Class: Metabolism > Amino acid metabolism

## Proline biosynthesis, glutamate => proline (module M00015, complete in this genome)
1. L-Glutamate => L-Glutamyl 5-phosphate. ATP + L-Glutamate <=> ADP + L-Glutamyl 5-phosphate (R00239, EC 2.7.2.11). Catalysed by glutamate 5-kinase: proB (HSR122_2509).
2. L-Glutamyl 5-phosphate => L-Glutamate 5-semialdehyde. L-Glutamate 5-semialdehyde + Orthophosphate + NADP+ <=> L-Glutamyl 5-phosphate + NADPH + H+ (R03313, EC 1.2.1.41). Catalysed by glutamate-5-semialdehyde dehydrogenase: proA (HSR122_2510).
3. L-Glutamate 5-semialdehyde <=> (S)-1-Pyrroline-5-carboxylate. L-Glutamate 5-semialdehyde <=> (S)-1-Pyrroline-5-carboxylate + H2O (R03314). Non-enzymatic.
4. (S)-1-Pyrroline-5-carboxylate <=> L-Proline. L-Proline + NADP+ <=> (S)-1-Pyrroline-5-carboxylate + NADPH + H+ (R01251, EC 1.5.1.2). Catalysed by pyrroline-5-carboxylate reductase: proC2 (HSR122_2508).

## Polyamine biosynthesis, arginine => agmatine => putrescine => spermidine (module M00133, partly present)
1. L-Arginine => Agmatine. L-Arginine <=> Agmatine + CO2 (R00566, EC 4.1.1.19). Catalysed by arginine decarboxylase: pdaD (HSR122_0681).
2. Agmatine => Putrescine. Agmatine + H2O <=> Putrescine + Urea (R01157, EC 3.5.3.11). Catalysed by agmatinase: speB (HSR122_1575).
3. New starting compound: S-Adenosyl-L-methionine => S-Adenosylmethioninamine. Reaction R00178. No gene is listed for this step.
4. S-Adenosylmethioninamine + Putrescine => Spermidine. Reaction R01920. No gene is listed for this step.

## Further reactions
(S)-1-Pyrroline-5-carboxylate <=> L-Proline. L-Proline + NAD+ <=> (S)-1-Pyrroline-5-carboxylate + NADH + H+ (R01248, EC 1.5.1.2). Catalysed by pyrroline-5-carboxylate reductase: proC2.
Creatinine <=> Creatine. Creatinine + H2O <=> Creatine (R01884, EC 3.5.2.10). Catalysed by creatinine amidohydrolase: arfB (HSR122_1414).
N-Methylhydantoin <=> N-Carbamoylsarcosine. ATP + N-Methylhydantoin + 2 H2O <=> ADP + Orthophosphate + N-Carbamoylsarcosine (R03187, EC 3.5.2.14). Catalysed by N-methylhydantoinase A: hyuA (HSR122_0636); N-methylhydantoinase B: hyuB (HSR122_0637).
L-1-Pyrroline-3-hydroxy-5-carboxylate => Hydroxyproline. Hydroxyproline + NAD+ <=> L-1-Pyrroline-3-hydroxy-5-carboxylate + NADH + H+ (R03291, EC 1.5.1.2). Catalysed by pyrroline-5-carboxylate reductase: proC2.
L-1-Pyrroline-3-hydroxy-5-carboxylate => Hydroxyproline. Hydroxyproline + NADP+ <=> L-1-Pyrroline-3-hydroxy-5-carboxylate + NADPH + H+ (R03293, EC 1.5.1.2). Catalysed by pyrroline-5-carboxylate reductase: proC2.
L-erythro-4-Hydroxyglutamate => (4R)-4-Hydroxy-2-oxoglutarate. L-erythro-4-Hydroxyglutamate + 2-Oxoglutarate <=> (4R)-4-Hydroxy-2-oxoglutarate + L-Glutamate (R05052, EC 2.6.1.1). Catalysed by aspartate aminotransferase: HSR122_0410, HSR122_1146.

## Modules complete in this genome
Proline biosynthesis, glutamate => proline (M00015)
